Taurine and hypotaurine metabolism - Phocoena sinus (vaquita)
KEGG pathway psiu00430
Organism: Phocoena sinus (vaquita) (Eukaryotes > Animals > Mammals > Artiodactyla)
The steps and any description are KEGG's general ones. This genome's genes are matched to them by orthology.
Class: Metabolism > Metabolism of other amino acids

Reactions
L-Cysteine => 3-Sulfino-L-alanine. L-Cysteine + Oxygen <=> 3-Sulfino-L-alanine (R00893, EC 1.13.11.20). Catalysed by cysteine dioxygenase: CDO1 (116751155).
L-Cysteate => Taurine. L-Cysteate <=> Taurine + CO2 (R01682, EC 4.1.1.15, 4.1.1.29). Catalysed by glutamate decarboxylase: 116739063, GAD2 (116749052), GAD1 (116756612); sulfinoalanine decarboxylase / aspartate 1-decarboxylase: CSAD (116760357), GADL1 (116762298).
Taurine => 5-L-Glutamyl-taurine. (5-L-Glutamyl)-peptide + Taurine <=> Peptide + 5-L-Glutamyl-taurine (R01687, EC 2.3.2.2). Catalysed by gamma-glutamyltranspeptidase / glutathione hydrolase: GGT7 (116740956), GGT6 (116746231); gamma-glutamyltranspeptidase / glutathione hydrolase / leukotriene-C4 hydrolase: GGT1 (116764943), GGT5 (116765142).
Taurine => Taurocholate. Choloyl-CoA + Taurine <=> CoA + Taurocholate (R03720, EC 2.3.1.65). Catalysed by bile acid-CoA:amino acid N-acyltransferase: 116754977, 116755602.
3-Sulfino-L-alanine => Hypotaurine. 3-Sulfino-L-alanine <=> Hypotaurine + CO2 (R02466, EC 4.1.1.15, 4.1.1.29). Catalysed by glutamate decarboxylase: 116739063, GAD2, GAD1; sulfinoalanine decarboxylase / aspartate 1-decarboxylase: CSAD, GADL1.
Hypotaurine => Taurine. Hypotaurine + NADPH + H+ + Oxygen <=> Taurine + NADP+ + H2O (R12959, EC 1.8.1.-). Catalysed by dimethylaniline monooxygenase (N-oxide forming) / hypotaurine monooxygenase: 116741621, 116755174, FMO3 (116759045), 116759853, FMO2 (116760363), FMO1 (116762027), FMO4 (116764283).
Cysteamine => Hypotaurine. Cysteamine + Oxygen <=> Hypotaurine (R02467, EC 1.13.11.19). Catalysed by cysteamine dioxygenase: ADO (116741970).
